Organism: Nocardioides marmotae. Proteins placed by automatic annotation (unreviewed entries).

Sub-pathway: sirohydrochlorin from precorrin-2
Step 1 of 1: precorrin-2 dehydrogenase (EC 1.3.1.76). Genes: cobA (GGQ22_05725, A0A6I3JAI8)
  precorrin-2 + NAD(+) = sirohydrochlorin + NADH + 2 H(+) [RHEA:15613]

Pathway: siroheme biosynthesis (porphyrin-containing compound metabolism) in Nocardioides marmotae.
